LPS core biosynthesis in Pontivivens marinum

Class: Bacterial outer membrane biogenesis. Proteins placed by automatic annotation (unreviewed entries).

Member: lipid IVA 3-deoxy-D-manno-octulosonic acid transferase (EC 2.4.99.12). Genes: SAMN06273572_101675 (A0A2C9CN57)
  lipid IVA (E. coli) + CMP-3-deoxy-beta-D-manno-octulosonate = alpha-Kdo-(2->6)-lipid IVA (E. coli) + CMP + H(+) [RHEA:28066]
